Organism: Flavobacterium segetis. Proteins placed by automatic annotation (unreviewed entries).

Sub-pathway: AMP from ADP
Step 1 of 1: adenylate kinase (EC 2.7.4.3). Genes: adk (SAMN05444396_107112, A0A1M5IKQ2)
  AMP + ATP = 2 ADP [RHEA:12973]

Sub-pathway: AMP from adenine
Step 1 of 1: adenine phosphoribosyltransferase (EC 2.4.2.7). Genes: apt (SAMN05444396_10885, A0A1M5IW42)
  AMP + diphosphate = 5-phospho-alpha-D-ribose 1-diphosphate + adenine [RHEA:16609]

Pathway: AMP biosynthesis via salvage pathway (purine metabolism) in Flavobacterium segetis.
